One subsystem of AGORA2 Weissella confusa LBAE C39 2, a genome-scale metabolic model of Weissella confusa LBAE C39 2, version 2.01: 9 reactions and 7 genes.

1. NAD Kinase, EC 2.7.1.23
   ATP + NAD+ => ADP + H+ + NADP+  (cytosol)
   Genes: g.24438.CDS.886

2. NAD kinase (dTTP), EC 2.7.1.23
   dTTP + NAD+ => dTDP + H+ + NADP+  (cytosol)
   Genes: g.24438.CDS.886

3. nicotinamide-nucleotide adenylyltransferase, EC 2.7.7.1, 2.7.7.18
   ATP + H+ + NMN => NAD+ + Diphosphate  (cytosol)
   Genes: g.24438.CDS.1935

4. NMN phosphatase, EC 3.1.3.2
   ADP + H+ + NMN => ATP + N-Ribosylnicotinamide  (cytosol)
   Genes: g.24438.CDS.807

5. nicotinamidase, EC 3.5.1.19
   H2O + Nicotinamide => Nicotinate + Ammonium  (cytosol)
   Genes: g.24438.CDS.212

6. NAPRTase, EC 2.4.2.11
   H+ + Nicotinate + 5-Phospho-alpha-D-ribose 1-diphosphate => Nicotinate D-ribonucleotide + Diphosphate  (cytosol)
   Genes: g.24438.CDS.34

7. Nicotinate-Nucleotide Adenylyltransferase, EC 2.7.7.1, 2.7.7.18
   ATP + H+ + Nicotinate D-ribonucleotide => Deamino-NAD+ + Diphosphate  (cytosol)
   Genes: 1127131.3.1815_4.peg

8. NAD synthase (nh3), EC 6.3.1.5, 6.3.5.1
   ATP + Deamino-NAD+ + Ammonium => AMP + H+ + NAD+ + Diphosphate  (cytosol)
   Genes: 1127131.3.298.peg

9. Nicotinate-nucleotide dimethylbenzimidazole phosphoribosyltransferase, EC 2.4.2.21
   5,6-Dimethylbenzimidazole + Nicotinate D-ribonucleotide => N1-(5-Phospho-alpha-D-ribosyl)-5,6-dimethylbenzimidazole + H+ + Nicotinate  (cytosol)

Subsystem: NAD metabolism